Clusters of the STRING functional association network
Organism: Monodelphis domestica
Each line gives the genes, then the name.

AVPI1, TRIM16, F6T4H5_MONDO, TMEM253, KNCN -> Thyroid cancer protein 1, and Cuticular plate
TADA1, ATXN7L2, TADA2A, TADA3, TAF6L, SUPT20H, ATXN7L3, SUPT7L, SUPT3H, KAT2A, ATXN7, ENSMODP00000045507, TRRAP, USP22, SGF29, TADA2B, TAF9 -> SAGA complex, and SCA7 domain
PPDPFL, PALM2AKAP2, SNX22, PTTG1IP, CYB561D1 -> Mixed, incl. Transmembrane reductase CYB561D1/2, and Paralemmin
BRAT1, R3HDM1, LOC100618782, DEGS1, GZF1, XKR6, F6ZNJ3_MONDO, F7F7J7_MONDO, CUEDC2, FAM167A, F7B9H6_MONDO, LOC100027547, E4F1, LRRC34, MYNN, PPDPF, TSACC, MFHAS1, XKR7, C5orf34, LCA5L, LOC100027547-2, LOC103102071, ZNF79, ARMH4, LOC100019583, F6QET3_MONDO, F7EBU9_MONDO, F6UBY2_MONDO, F7A2H1_MONDO, XKR4, TMEM267, SURF2, TMEM69, PPP1R3G, PIK3IP1, GPBP1L1, NXPE3, HDHD2, ENSMODP00000049787, C8orf82, OLFM2, CCDC137, ENSMODP00000052311, CCDC122, SH3BGR, ENSMODP00000054408, LOC100027654, TMEM68, KIZ, PREPL -> Mostly uncharacterized, incl. Phosphatidylserine exposure on apoptotic cell surface, and Mas-related G protein-coupled receptor family
R3HDM1, LOC100618782, XKR6, F6ZNJ3_MONDO, F7F7J7_MONDO, FAM167A, F7B9H6_MONDO, LOC100027547, PPDPF, TSACC, XKR7, LCA5L, LOC100027547-2, ZNF79, ARMH4, F6QET3_MONDO, F7EBU9_MONDO, F6UBY2_MONDO, F7A2H1_MONDO, XKR4, TMEM69, GPBP1L1, NXPE3, ENSMODP00000049787, OLFM2, CCDC137, CCDC122, SH3BGR, ENSMODP00000054408, LOC100027654, TMEM68 -> Mixed, incl. Phosphatidylserine exposure on apoptotic cell surface, and Differentiation and proliferation regulator
R3HDM1, XKR6, F6ZNJ3_MONDO, FAM167A, PPDPF, TSACC, LCA5L, ZNF79, ARMH4, F6UBY2_MONDO, F7A2H1_MONDO, XKR4, ENSMODP00000049787, OLFM2, SH3BGR, ENSMODP00000054408, TMEM68 -> Mixed, incl. Differentiation and proliferation regulator, and Phosphatidylserine exposure on apoptotic cell surface
R3HDM1, XKR6, F6ZNJ3_MONDO, FAM167A, LCA5L, XKR4, ENSMODP00000049787, OLFM2, SH3BGR, TMEM68 -> Mixed, incl. Phosphatidylserine exposure on apoptotic cell surface, and SH3-binding, glutamic acid-rich protein
R3HDM1, F6ZNJ3_MONDO, XKR4, ENSMODP00000049787, TMEM68 -> Phosphatidylserine exposure on apoptotic cell surface, and SUZ domain
TADA1, TADA2A, TADA3, TAF6L, SUPT20H, SUPT7L, SUPT3H, KAT2A, ENSMODP00000045507, TRRAP, SGF29, TAF9 -> SAGA complex
XKR6, FAM167A, LCA5L, OLFM2, SH3BGR -> Mixed, incl. SH3-binding, glutamic acid-rich protein, and Regulation of vascular associated smooth muscle cell dedifferentiation
PPDPF, TSACC, ZNF79, ARMH4, F6UBY2_MONDO, F7A2H1_MONDO, ENSMODP00000054408 -> Mixed, incl. Differentiation and proliferation regulator, and G1 to G0 transition involved in cell differentiation
LOC100618782, F7F7J7_MONDO, F7B9H6_MONDO, LOC100027547, XKR7, LOC100027547-2, F7EBU9_MONDO, TMEM69, GPBP1L1, NXPE3, CCDC137, CCDC122, LOC100027654 -> Mixed, incl. Vasculin family, and Chemosensory behavior
F7F7J7_MONDO, F7EBU9_MONDO, TMEM69, GPBP1L1, LOC100027654 -> Vasculin family, and Pleckstrin homology domain-containing family O member 1/2
TADA2A, TADA3, SUPT3H, TRRAP, SGF29 -> SAGA complex
LOC100618782, F7B9H6_MONDO, XKR7, CCDC137, CCDC122 -> Chemosensory behavior, and Phosphatidylserine exposure on apoptotic cell surface
BRAT1, DEGS1, GZF1, CUEDC2, E4F1, LRRC34, MYNN, MFHAS1, C5orf34, LOC103102071, LOC100019583, TMEM267, SURF2, PPP1R3G, PIK3IP1, HDHD2, C8orf82, ENSMODP00000052311, KIZ, PREPL -> Mostly uncharacterized, incl. HAD hydrolase, LHPP/HDHD2, and Peptidase S9A, N-terminal domain
MFHAS1, C5orf34, TMEM267, PPP1R3G, HDHD2, C8orf82, ENSMODP00000052311 -> Mixed, incl. HAD hydrolase, LHPP/HDHD2, and C-terminal of Roc (COR) domain
BRAT1, E4F1, LOC100019583, SURF2, PIK3IP1, PREPL -> Mixed, incl. Peptidase S9A, N-terminal domain, and Regulation of mitotic cell cycle, embryonic
SLC45A3, ZPLD1, PCDH20, OR51F2, ACPP, FLII, STK19, BRICD5, TRIM15, LOC100619724, PRADC1, NKX3-1, XKR5, LOC100014013, TRIM40, LOC100023386, F6T2R6_MONDO, LOC103104519, LRRFIP2, UACA, AGR3, ENSMODP00000045979, C2H1orf116, CLEC19A, LOC103105333, ENSMODP00000049819, FNDC7, LRRFIP1, LOC103092017, OR12D3, LOC100023355, ENSMODP00000057795, LOC100023328, LOC103098211 -> Mixed, incl. Beta-microseminoprotein, and LRRFIP family
SLC45A3, OR51F2, ACPP, FLII, STK19, TRIM15, PRADC1, NKX3-1, XKR5, F6T2R6_MONDO, LOC103104519, LRRFIP2, UACA, ENSMODP00000045979, C2H1orf116, LOC103105333, ENSMODP00000049819, LRRFIP1, LOC103092017, ENSMODP00000057795, LOC103098211 -> Mixed, incl. Beta-microseminoprotein, and LRRFIP family
SLC45A3, OR51F2, ACPP, STK19, TRIM15, NKX3-1, XKR5, F6T2R6_MONDO, LOC103104519, ENSMODP00000045979, C2H1orf116, LOC103105333, ENSMODP00000049819, LOC103092017, ENSMODP00000057795 -> Mixed, incl. Beta-microseminoprotein, and Specifically androgen-regulated gene protein
SLC45A3, OR51F2, ACPP, TRIM15, F6T2R6_MONDO, LOC103104519, LOC103105333, ENSMODP00000049819, LOC103092017, ENSMODP00000057795 -> Beta-microseminoprotein, and Regulation of intracellular transport of viral material
SLC45A3, ACPP, ENSMODP00000049819, LOC103092017, ENSMODP00000057795 -> Beta-microseminoprotein, and Positive regulation of adenosine receptor signaling pathway
FLII, PRADC1, LRRFIP2, UACA, LRRFIP1, LOC103098211 -> Mixed, incl. LRRFIP family, and Muscle cell fate determination
ZPLD1, PCDH20, BRICD5, LOC100619724, LOC100014013, TRIM40, LOC100023386, AGR3, CLEC19A, FNDC7, OR12D3, LOC100023355, LOC100023328 -> Mostly uncharacterized, incl. Thioredoxin-like, and Vestibular reflex
LOC100619724, TRIM40, LOC100023386, LOC100023355, LOC100023328 -> IkappaB kinase complex, and Odorant binding
ZPLD1, PCDH20, BRICD5, AGR3, CLEC19A, FNDC7 -> Mixed, incl. Thioredoxin-like, and Vestibular reflex
THEM6, H9H5V0_MONDO, SH3TC1, MXD3, F7A4K5_MONDO, ABLIM3, STC2, GPR137B, PPARGC1B, OR10J3, GLT8D1, MLXIP, LOC100027455, PI16, KBTBD3, NIF3L1, RUNDC1, TMEM168, KLHL30, DUS4L, ECHDC3, CCDC3, KLHL32, PLEKHB2, SERTAD2, GPR63, F6TQH8_MONDO, TMEM220, PLEKHB1, GPR20, GPR45, K7DZI3_MONDO, PCDH18, ENSMODP00000041882, CAMTA1, AFAP1L2, ENSMODP00000043393, AFAP1, PHLDB1, CFAP97, ENSMODP00000046012, MXD4, IKZF5, MLX, CDC123, PROSER2, C5H11orf58, ABLIM2, ENSMODP00000053277, ENSMODP00000053352, ABRA, MLXIPL, ENSMODP00000055103, MCF2L, LOC100026217, GALNT13-2, NXPH3, GPR22, ENSMODP00000060217 -> Mostly uncharacterized, incl. P33 mono-oxygenase, and Pleckstrin homology domain-containing family B member 1/2
SH3TC1, F7A4K5_MONDO, ABLIM3, STC2, OR10J3, GLT8D1, LOC100027455, PI16, KBTBD3, RUNDC1, TMEM168, DUS4L, KLHL32, GPR63, F6TQH8_MONDO, GPR20, GPR45, K7DZI3_MONDO, PCDH18, ENSMODP00000041882, AFAP1L2, ENSMODP00000043393, AFAP1, ENSMODP00000046012, IKZF5, ABLIM2, ENSMODP00000053277, ABRA, ENSMODP00000055103, MCF2L, GALNT13-2, NXPH3, GPR22, ENSMODP00000060217 -> Mixed, incl. P33 mono-oxygenase, and Positive regulation of Rho protein signal transduction
F7A4K5_MONDO, LOC100027455, KBTBD3, RUNDC1, TMEM168, DUS4L, KLHL32, GPR63, F6TQH8_MONDO, GPR20, GPR45, K7DZI3_MONDO, PCDH18, ENSMODP00000041882, ENSMODP00000043393, ENSMODP00000046012, IKZF5, ENSMODP00000053277, MCF2L, GALNT13-2, GPR22, ENSMODP00000060217 -> Mixed, incl. P33 mono-oxygenase, and Nuclear body protein Sp110/Sp140/Sp140L-like
F7A4K5_MONDO, LOC100027455, KBTBD3, TMEM168, DUS4L, KLHL32, GPR20, GPR45, K7DZI3_MONDO, PCDH18, IKZF5, MCF2L, GALNT13-2, GPR22 -> Mostly uncharacterized, incl. Nuclear body protein Sp110/Sp140/Sp140L-like, and tRNA-dihydrouridine synthase, conserved site
LOC100027455, DUS4L, KLHL32, GPR20, GPR45, PCDH18, MCF2L -> Mixed, incl. tRNA-dihydrouridine synthase, conserved site, and Positive regulation of Rho protein signal transduction
F7A4K5_MONDO, KBTBD3, TMEM168, K7DZI3_MONDO, IKZF5, GALNT13-2, GPR22 -> Mixed, incl. Nuclear body protein Sp110/Sp140/Sp140L-like, and Protein O-linked glycosylation via threonine
RUNDC1, GPR63, ENSMODP00000041882, ENSMODP00000043393, ENSMODP00000053277 -> P33 mono-oxygenase, and Domain involved in Ras-like GTPase signaling
SH3TC1, ABLIM3, STC2, OR10J3, GLT8D1, PI16, AFAP1L2, AFAP1, ABLIM2, ABRA, NXPH3 -> Mixed, incl. Actin-filament associated protein, and Putative adherens-junction anchoring domain
SH3TC1, ABLIM3, GLT8D1, ABLIM2, ABRA -> Putative adherens-junction anchoring domain, and Costars domain
THEM6, H9H5V0_MONDO, MXD3, GPR137B, PPARGC1B, MLXIP, NIF3L1, KLHL30, ECHDC3, CCDC3, PLEKHB2, SERTAD2, TMEM220, PLEKHB1, CAMTA1, PHLDB1, CFAP97, MXD4, MLX, CDC123, PROSER2, C5H11orf58, ENSMODP00000053352, MLXIPL, LOC100026217 -> Mixed, incl. Pleckstrin homology domain-containing family B member 1/2, and ChREBP activates metabolic gene expression
GPR137B, PPARGC1B, MLXIP, NIF3L1, KLHL30, PLEKHB2, CFAP97, MXD4, MLX, ENSMODP00000053352, MLXIPL -> Mixed, incl. ChREBP activates metabolic gene expression, and Pleckstrin homology domain-containing family B member 1/2
PPARGC1B, MLXIP, MXD4, MLX, MLXIPL -> PKA-mediated phosphorylation of key metabolic factors, and Bone trabecula formation
GPR137B, NIF3L1, KLHL30, PLEKHB2, ENSMODP00000053352 -> Pleckstrin homology domain-containing family B member 1/2, and Positive regulation of protein localization to lysosome
